One subsystem of eciYali_batch (ecModels, model), a genome-scale metabolic model of Yarrowia lipolytica CLIB122: 4 reactions.

- 1-phosphatidyl-1D-myo-inositol 4,5-bisphosphate [cell envelope] => 1-phosphatidyl-1D-myo-inositol 4,5-bisphosphate [cytoplasm]. 1-phosphatidyl-1D-myo-inositol 4,5-bisphosphate transport, cell envelope-cytoplasm, no gene assigned. Collapsed lipid metabolism
- 1-phosphatidyl-1D-myo-inositol 4,5-bisphosphate [cytoplasm] => 1-phosphatidyl-1D-myo-inositol 4,5-bisphosphate [cell envelope]. 1-phosphatidyl-1D-myo-inositol 4,5-bisphosphate transport, cell envelope-cytoplasm (reversible), no gene assigned. Collapsed lipid metabolism
- 1-phosphatidyl-1D-myo-inositol 4-phosphate [cell envelope] => 1-phosphatidyl-1D-myo-inositol 4-phosphate [cytoplasm]. 1-phosphatidyl-1D-myo-inositol 4-phosphate transport, cell envelope-cytoplasm, no gene assigned. Collapsed lipid metabolism
- 1-phosphatidyl-1D-myo-inositol 4-phosphate [cytoplasm] => 1-phosphatidyl-1D-myo-inositol 4-phosphate [cell envelope]. 1-phosphatidyl-1D-myo-inositol 4-phosphate transport, cell envelope-cytoplasm (reversible), no gene assigned. Collapsed lipid metabolism

Subsystem: Transport, envelope